Pathway: Neuroactive ligand-receptor interaction - Clinocottus analis (woolly sculpin)
KEGG pathway cana04080
Organism: Clinocottus analis (woolly sculpin) (Eukaryotes > Animals > Fishes > other Teleostei)
Derived from the reference map by orthology, which does not show that the pathway is active here.
Class: Environmental Information Processing > Signaling molecules and interaction

## Interactions and regulation (reference wiring, genes placed by orthology)
- Acetylcholine activates chrm2a group (chrm2a, chrm3a, chrm3b, chrm4a, chrm4b, chrm5b, 137804226 [CHRM2], 137787761 [CHRM5]).
- L-Adrenaline/L-Noradrenaline activates adra1aa group (adra1aa, adra1ab, adra1d, adra2a, adra2b, adra2db, adra2c, adrb1, adrb2a, adrb3a, 137779990 [ADRA2A], 137783992 [ADRA2B], 137786154 [ADRA2C], 137792285 [ADRA2C], 137802452 [ADRB2]).
- Dopamine activates drd1a group (drd1a, drd1b, drd2l, drd2a, drd3, drd4b, drd5a, 137794837 [DRD1], 137804248 [DRD4], 137779967 [DRD5]).
- ghrl activates ghsra.
- pomca/137785666 [POMC] activates mc2r/mc4r.
- f2/plg activates f2r group (f2r, f2rl2, 137784049 [F2R], 137784080 [F2RL2], si:ch211-132p1.2).
- uts2d/137801012 [UTS2] activates uts2r3 group (uts2r3, uts2r1, uts2r4, 137789825 [UTS2R]).
- avp activates avpr1aa/137791498 [AVPR1A]/137800312 [AVPR2].
- Anandamide/2-Arachidonoylglycerol activates cnr1/cnr2/137787926 [CNR1].
- 2-Acetyl-1-alkyl-sn-glycero-3-phosphocholine activates ptafr.
- calca/137799740 [CALC]/137791778 [IAPP] activates calcr group (calcr, calcrlb, 137783100 [CALCRL], 137800377 [CALCRL]).
- crhb group (crhb, ucn1, ucn3l, 137782219 [CRH]) activates crhr2/137789797 [CRHR1].
- Calcitonin activates calcr group.
- N-Acetylaspartylglutamate activates grin1a group (grin1a, grin1b, grin2aa, grin2ba, grin2bb, grin2ca, grin3a, grin3bb, 137789469 [GRIN2C], 137787842 [GRIN3B]).
- 4-Aminobutanoate activates gabra4 group (gabra4, gabra6a, gabra5, gabra3, gabra6b, gabra1, gabrb2a, gabrb3, gabrb1, gabrd, gabrg1, gabrg2, gabrzb, gabrp, gabrr3a, gabrb4, 137789273 [GABRA], 137794044 [GABRA], 137794042 [GABRB], 137802198 [GABRB], 137793893 [GABRG], 137795421 [GABRG]).
- Acetylcholine activates chrna1 group (chrna1, chrna2b, chrna3, chrna4b, chrna5, chrna6, chrna7a, chrna11, chrna8, chrna9a, chrna10a, chrnb1, chrnb1l, chrnb5a, chrnb3a, chrnb4, chrnd, chrne, chrng, 137782709 [CHRNA1], 137793922 [CHRNA2], 137788507 [CHRNA6], 137780895 [CHRNA7], 137792512 [CHRNA7], 137791541 [CHRNA9], 137787727 [CHRNA10], 137788514 [CHRNB2], 137792520 [CHRNB3]).
- Serotonin activates htr1fa group (htr1fa, htr1ab, htr1d, htr1b, htr1aa, htr2aa, htr2cl1, htr2b, htr5ab, htr6, htr7c, 137785737 [HTR1], 137779814 [HTR7]).
- Histamine activates hrh1 group (hrh1, hrh2a, hrh2b, 137789156 [HRH2]).
- nmu/nms activates nmur1a group (nmur1a, nmur3, 137782021 [NMUR1], 137800417 [NMUR1]).
- npvf activates npffr1l2 group (npffr1l2, npffr2a, 137783947 [NPFFR2], 137793317 [NPFFR2]).
- prlh2 activates prlhr2a group (prlhr2a, prlh2r, 137784109 [PRLHR], si:dkey-202l22.3).
- gnrh3/gnrh2 activates gnrhr4/137783118 [GNRHR].
- trh activates trhra group (trhra, trhrb, trhr2, 137800619 [TRHR]).
- gcgb/137794298 [GCG] activates gcgra/gcgrb/137789791 [GCGR].
- gcgb/137794298 [GCG] activates 137779309 [GLP2R].
- ATP/UTP/ADP activates p2rx2 group (p2rx2, p2rx3a, p2rx4b, p2rx5, p2rx7, 137794868 [P2RX3], 137790823 [P2RX5]).
- L-Glutamate activates gria1a group (gria1a, gria2b, gria4a, grik2, grik3, grik4, grik5, grid2, grin1a, grin1b, grin2aa, grin2ba, grin2bb, grin2ca, grin3a, grin3bb, 137787448 [GRIA1], 137793020 [GRIA2], 137802153 [GRIA4], 137785354 [GRIK2], 137801425 [GRIK5], 137789469 [GRIN2C], 137787842 [GRIN3B]).
- L-Aspartate activates gria1a group.
- L-Cysteate activates gria1a group.
- L-Homocysteic acid activates gria1a group.
- apela activates aplnr2/aplnra/137783953 [APLNR].
- agt activates agtr1b/137794979 [AGTR2].
- apln activates aplnr2/aplnra/137783953 [APLNR].
- npy/137781049 [NPY] activates npy8br group (npy8br, npy8ar, npy4r, 137793262 [GPR83]).
- npb/137787010 [NPB] activates npbwr2b.
- cga activates fshr.
- lhb/cga activates 137779607 [LHCGR].
- tshba/cga/137799866 [TSHB] activates tshr/137783687 [TSHR].
- gpha2/gphb5/137792458 [GPHB5] activates tshr/137783687 [TSHR].
- Melatonin activates mtnr1al group (mtnr1al, mtnr1c, mtnr1aa, mtnr1bb).
- 1-Acyl-sn-glycerol 3-phosphate activates lpar5b group (lpar5b, lpar4, lpar1, lpar2a, lpar3, 137800993 [LPAR4], 137802034 [LPAR2]).
- ghrh activates ghrhrl.
- pth2 activates pth1r/pth3r/pth2ra.
- adcyap1a/adcyap1b activates adcyap1r1b/adcyap1r1a.
- Glycine activates glra1 group (glra1, glra2, glrbb, 137794945 [GLRA3], 137794878 [GLRB]).
- beta-Alanine activates glra1 group.
- Taurine activates glra1 group.
- N-Arachidonyldopamine activates trpv1.
- nmbb/grp activates nmbr.
- kng1/137795653 [KNG] activates bdkrb1/137798653 [BDKRB2].
- Bombesin activates nmbr.
- nts activates ntsr1.
- pomca/pdyn/137785666 [POMC] activates oprd1b group (oprd1b, oprd1a, oprk1, oprm1, oprl1, 137788935 [OPRK1]).
- Morphine activates oprd1b group.
- Endomorphin-1/Endomorphin-2 activates oprd1b group.
- Prostaglandin E2 activates ptger1c group (ptger1c, ptger1a, ptger2a, ptger3, ptger4c, ptger4b, ptger4a, 137786934 [PTGER1], 137793791 [PTGER4]).
- Sphingosine 1-phosphate/Sphinganine 1-phosphate activates s1pr1 group (s1pr1, s1pr2, s1pr4, s1pr5a, s1pr5b).
- Leukotriene B4 activates 137782077 [LTB4R2].
- N-Oleoyldopamine activates trpv1.
- Anandamide activates trpv1.
- Porphyrin activates tspo/137796563 [TSPO].
- Palmitoylethanolamide activates trpv1.
- c5 activates c5ar1.
- 137784651 [CCK] activates cckar/cckbrb/137794134 [CCKAR].
- oxt activates oxtra/oxtrb.
- sst1.1/sst1.2/sst5 activates sstr1b/sstr3a/137786545 [SSTR2].
- hcrt activates hcrtr2.
- Prostaglandin F2alpha activates ptgfr.
- Prostaglandin I2 activates ptgir.
- Thromboxane A2 activates tbxa2r.
- rln1 group (rln1, rln3a, rln3b, insl3, insl5a) activates rxfp1 group (rxfp1, rxfp3.3a1, rxfp3, rxfp3.2b, rxfp3.3b, 137781968 [RXFP3], 137784071 [RXFP3], 137784411 [RXFP3], 137799677 [RXFP3]).
- L-Glutamate/L-Aspartate/L-Cysteate activates grm1a group (grm1a, grm1b, grm2b, grm2a, grm3, grm5b, grm5a, grm6b, grm6a, grm7, grm8a, 137800529 [GRM7], 137803978 [GRM8]).
- smtla/gh1 activates ghrb/ghra/137794290 [GHR].
- Cortisol activates nr3c1/137802106 [NR3C1].
- Triiodothyronine/Thyroxine activates thrab/thrb/137786342 [THRA].
- edn1/edn3b/137796492 [EDN3] activates ednraa/137792542 [EDNRA].
- gal activates galr1a group (galr1a, galr1b, 137780772 [GALR1], 137799979 [GALR1]).
- tac1/tac4/si:ch211-131k2.2 activates tacr1a/tacr1b.
- tac1 activates tacr2.
- tac3a/137799890 [TAC3] activates tacr3l/tacr3a.
- Adenosine activates adora2aa group (adora2aa, adora2ab, adora2b, 137796091 [ADORA1]).
- ATP/UTP/ADP activates p2ry2.1 group (p2ry2.1, lpar6a, lpar6b, p2ry10, lpar5b, lpar4, p2ry8, 137800981 [P2RY1], si:dkey-6n21.13, 137793478 [P2RY4], si:dkey-3k24.8, 137802105 [LPAR6], 137800993 [LPAR4], 137790160 [P2RY13]).
- Leukotriene C4/Leukotriene D4/Leukotriene E4 activates cysltr1.
- 4-Aminobutanoate activates gabbr1a group (gabbr1a, gabbr2, gabbr1b, gpr156, 137781713 [GABBR]).
- lepb activates lepr.
- prl/prl2/137803713 [PRL] activates prlra.
- Progesterone activates pgrmc2/pgrmc1.
- Progesterone activates paqr9.
- Progesterone activates pgrmc2/pgrmc1.

## Genes
- f2 (137793917): coagulation factor II (thrombin) [K01313; EC 3.4.21.5]
- plg (137785854): plasminogen [K01315; EC 3.4.21.7]
- 137795653: kininogen [K03898]
- kng1 (137795659): kininogen [K03898]
- f2r (137779211): coagulation factor II (thrombin) receptor [K03914]
- 137784049: coagulation factor II (thrombin) receptor [K03914]
- bdkrb1 (137788163): B1 bradykinin receptor [K03916]
- 137798653: B2 bradykinin receptor-like [K03916]
- 137795196: complement component 3 [K03990]
- c5 (137780717): complement component 5 [K03994]
- c5ar1 (137790899): C5a anaphylatoxin chemotactic receptor 1 [K04010]
- chrm2a (137791338): muscarinic acetylcholine receptor M2 [K04130]
- 137804226: muscarinic acetylcholine receptor M2 [K04130]
- chrm3a (137780287): muscarinic acetylcholine receptor M3 [K04131]
- chrm3b (137789743): muscarinic acetylcholine receptor M3 [K04131]
- chrm4a (137793960): muscarinic acetylcholine receptor M4 [K04132]
- chrm4b (137799720): muscarinic acetylcholine receptor M4 [K04132]
- chrm5b (137786090): muscarinic acetylcholine receptor M5 [K04133]
- 137787761: muscarinic acetylcholine receptor M5 [K04133]
- adra1aa (137778989): adrenergic receptor alpha-1A [K04135]
- adra1ab (137783943): adrenergic receptor alpha-1A [K04135]
- adra1d (137793013): adrenergic receptor alpha-1D [K04137]
- 137779990: adrenergic receptor alpha-2A [K04138]
- adra2a (137795130): adrenergic receptor alpha-2A [K04138]
- 137783992: adrenergic receptor alpha-2B [K04139]
- adra2b (137805050): adrenergic receptor alpha-2B [K04139]
- 137786154: adrenergic receptor alpha-2C [K04140]
- adra2db (137788137): adrenergic receptor alpha-2C [K04140]
- 137792285: adrenergic receptor alpha-2C [K04140]
- adra2c (137793038): adrenergic receptor alpha-2C [K04140]
- adrb1 (137789433): adrenergic receptor beta-1 [K04141]
- adrb2a (137798825): adrenergic receptor beta-2 [K04142]
- 137802452: adrenergic receptor beta-2 [K04142]
- adrb3a (137778896): adrenergic receptor beta-3 [K04143]
- drd1a (137792057): dopamine receptor D1 [K04144]
- 137794837: dopamine receptor D1 [K04144]
- drd1b (137803074): dopamine receptor D1 [K04144]
- drd2l (137781033): dopamine receptor D2 [K04145]
- drd2a (137790892): dopamine receptor D2 [K04145]
- drd3 (137788653): dopamine receptor D3 [K04146]
- drd4b (137786181): dopamine receptor D4 [K04147]
- 137804248: dopamine receptor D4 [K04147]
- hrh1 (137796873): histamine receptor H1 [K04149]
- 137789156: histamine receptor H2 [K04150]
- hrh2a (137796935): histamine receptor H2 [K04150]
- hrh2b (137802955): histamine receptor H2 [K04150]
- htr1fa (137783267): 5-hydroxytryptamine receptor 1 [K04153]
- htr1ab (137783919): 5-hydroxytryptamine receptor 1 [K04153]
- 137785737: 5-hydroxytryptamine receptor 1 [K04153]
- htr1d (137787647): 5-hydroxytryptamine receptor 1 [K04153]
- htr1b (137787695): 5-hydroxytryptamine receptor 1 [K04153]
- htr1aa (137805392): 5-hydroxytryptamine receptor 1 [K04153]
- htr2aa (137783348): 5-hydroxytryptamine receptor 2 [K04157]
- htr2cl1 (137792216): 5-hydroxytryptamine receptor 2 [K04157]
- htr2b (137804769): 5-hydroxytryptamine receptor 2 [K04157]
- htr5ab (137788802): 5-hydroxytryptamine receptor 5 [K04161]
- htr6 (137801107): 5-hydroxytryptamine receptor 6 [K04162]
- htr7c (137778909): 5-hydroxytryptamine receptor 7 [K04163]
- 137779814: 5-hydroxytryptamine receptor 7 [K04163]
- agtr1b (137788867): angiotensin II receptor type 1 [K04166]
- 137794979: angiotensin II receptor type 2 [K04167]
- nmbr (137786133): neuromedin B receptor [K04168]
- 137783953: apelin receptor [K04174]
- aplnr2 (137803712): apelin receptor [K04174]
- aplnra (137805446): apelin receptor [K04174]
- cckar (137792025): cholecystokinin A receptor [K04194]
- 137794134: cholecystokinin A receptor [K04194]
- cckbrb (137803374): cholecystokinin A receptor [K04194]
- 137792542: endothelin receptor type A [K04197]
- ednraa (137792977): endothelin receptor type A [K04197]
- mc2r (137781207): melanocortin 2 receptor [K04200]
- mc4r (137801900): melanocortin 4 receptor [K04202]
- npy8br (137779269): neuropeptide Y receptor type 1 [K04204]
- npy8ar (137783558): neuropeptide Y receptor type 1 [K04204]
- npy4r (137780057): neuropeptide Y receptor type 4 [K04206]
- 137793262: G protein-coupled receptor 83 [K04210]
- ntsr1 (137800562): neurotensin receptor 1 [K04211]
- oprd1b (137781022): delta-type opioid receptor [K04213]
- oprd1a (137784609): delta-type opioid receptor [K04213]
- 137788935: kappa-type opioid receptor [K04214]
- oprk1 (137803883): kappa-type opioid receptor [K04214]
- oprm1 (137779914): mu-type opioid receptor [K04215]
- oprl1 (137799811): nociceptin receptor [K04216]
- sstr1b (137792579): somatostatin receptor 1 [K04217]
- 137786545: somatostatin receptor type 2-like [K04218]
- sstr3a (137787019): somatostatin receptor 3 [K04219]
- tacr1a (137779119): tachykinin receptor 1 [K04222]
- tacr1b (137783802): tachykinin receptor 1 [K04222]
- tacr2 (137783028): tachykinin receptor 2 [K04223]
- tacr3l (137792931): tachykinin receptor 3 [K04224]
- tacr3a (137793245): tachykinin receptor 3 [K04224]
- 137791498: arginine vasopressin receptor 1A [K04226]
- avpr1aa (137803911): arginine vasopressin receptor 1A [K04226]
- 137800312: vasopressin V2 receptor-like [K04228]
- oxtra (137796185): oxytocin receptor [K04229]
- oxtrb (137796214): oxytocin receptor [K04229]
- 137780772: galanin receptor 1 [K04230]
- galr1a (137784966): galanin receptor 1 [K04230]
- galr1b (137788463): galanin receptor 1 [K04230]
- 137799979: galanin receptor 1 [K04230]
- 137784080: coagulation factor II (thrombin) receptor-like 2 [K04235]
- f2rl2 (137805296): coagulation factor II (thrombin) receptor-like 2 [K04235]
- si:ch211-132p1.2 (137804823): coagulation factor II (thrombin) receptor-like 3 [K04236]
- hcrtr2 (137780179): hypocretin (orexin) receptor 2 [K04239]
- npffr1l2 (137805467): neuropeptide FF receptor 1 [K04240]
- uts2r3 (137781676): urotensin 2 receptor [K04241]
- uts2r1 (137789789): urotensin 2 receptor [K04241]
- 137789825: urotensin 2 receptor [K04241]
- uts2r4 (137798732): urotensin 2 receptor [K04241]
- fshr (137789263): follicle stimulating hormone receptor [K04247]
- 137779607: lutropin-choriogonadotropic hormone receptor [K04248]
- 137783687: thyrotropin receptor [K04249]
- tshr (137785341): thyrotropin receptor [K04249]
- ptger1c (137786454): prostaglandin E receptor 1 [K04258]
- 137786934: prostaglandin E receptor 1 [K04258]
- ptger1a (137792844): prostaglandin E receptor 1 [K04258]
- ptger2a (137794236): prostaglandin E receptor 2 [K04259]
- ptger3 (137794642): prostaglandin E receptor 3 [K04260]
- ptger4c (137781898): prostaglandin E receptor 4 [K04261]
- ptger4b (137784196): prostaglandin E receptor 4 [K04261]
- 137793791: prostaglandin E receptor 4 [K04261]
- ptger4a (137805253): prostaglandin E receptor 4 [K04261]
- ptgfr (137794700): prostaglandin F receptor [K04262]
- ptgir (137790848): prostacyclin receptor [K04263]
- tbxa2r (137793795): thromboxane A2 receptor [K04264]
- 137796091: adenosine receptor A1-like [K04265]
- adora2aa (137778942): adenosine receptor A2a [K04266]
- adora2ab (137784048): adenosine receptor A2a [K04266]
- adora2b (137802502): adenosine receptor A2b [K04267]
- p2ry2.1 (137790909): P2Y purinoceptor 2 [K04269]
- 137800981: P2Y purinoceptor 1-like [K04270]
- si:dkey-6n21.13 (137792428): P2Y purinoceptor 4 [K04271]
- 137793478: P2Y purinoceptor 4 [K04271]
- lpar6a (137790663): lysophosphatidic acid receptor 6 [K04273]
- si:dkey-3k24.8 (137792666): lysophosphatidic acid receptor 6 [K04273]
- 137802105: lysophosphatidic acid receptor 6 [K04273]
- lpar6b (137802899): lysophosphatidic acid receptor 6 [K04273]
- p2ry10 (137788686): P2Y purinoceptor 10 [K04274]
- lpar5b (137791129): lysophosphatidic acid receptor 4 [K04275]
- lpar4 (137798351): lysophosphatidic acid receptor 4 [K04275]
- 137800993: lysophosphatidic acid receptor 4 [K04275]
- cnr1 (137786080): cannabinoid receptor 1 [K04277]
- 137787926: cannabinoid receptor 1 [K04277]
- cnr2 (137781166): cannabinoid receptor 2 [K04278]
- ptafr (137788035): platelet-activating factor receptor [K04279]
- 137783118: putative gonadotropin-releasing hormone II receptor [K04280]
- gnrhr4 (137803802): gonadotropin releasing hormone receptor 4 [K04280]
- trhra (137781348): thyrotropin-releasing hormone receptor [K04282]
- trhrb (137785241): thyrotropin-releasing hormone receptor [K04282]
- 137800619: thyrotropin-releasing hormone receptor [K04282]
- trhr2 (137804514): thyrotropin-releasing hormone receptor [K04282]
- ghsra (137787468): growth hormone secretagogue receptor [K04284]
- mtnr1al (137783584): melatonin receptor type 1A [K04285]
- mtnr1c (137789395): melatonin receptor type 1A [K04285]
- mtnr1aa (137792978): melatonin receptor type 1A [K04285]
- mtnr1bb (137802619): melatonin receptor type 1B [K04286]
- s1pr1 (137795484): sphingosine 1-phosphate receptor 1 [K04288]
- lpar1 (137784062): lysophosphatidic acid receptor 1 [K04289]
- lpar2a (137787020): lysophosphatidic acid receptor 2 [K04291]
- 137802034: lysophosphatidic acid receptor 2 [K04291]
- s1pr2 (137786684): sphingosine 1-phosphate receptor 2 [K04292]
- s1pr4 (137794693): sphingosine 1-phosphate receptor 4 [K04293]
- lpar3 (137794620): lysophosphatidic acid receptor 3 [K04294]
- s1pr5a (137786729): sphingosine 1-phosphate receptor 5 [K04295]
- s1pr5b (137799624): sphingosine 1-phosphate receptor 5 [K04295]
- 137782077: leukotriene B4 receptor 1-like [K04297]
- rxfp1 (137788764): relaxin family peptide receptor 1 [K04306]
- prlhr2a (137779099): prolactin releasing hormone receptor [K04314]
- 137784109: prolactin releasing hormone receptor [K04314]
- prlh2r (137787789): prolactin releasing hormone receptor [K04314]
- si:dkey-202l22.3 (137790657): prolactin releasing hormone receptor [K04314]
- mchr1b (137787025): melanin-concentrating hormone receptor 1 [K04320]
- mchr1a (137795217): melanin-concentrating hormone receptor 1 [K04320]
- cysltr1 (137795209): cysteinyl leukotriene receptor 1 [K04322]
- calcr (137784724): calcitonin receptor [K04576]
- 137783100: calcitonin receptor-like [K04577]
- calcrlb (137794166): calcitonin receptor-like [K04577]
- 137800377: calcitonin receptor-like [K04577]
- 137789797: corticotropin releasing hormone receptor 1 [K04578]
- crhr2 (137805368): corticotropin releasing hormone receptor 2 [K04579]
- 137779309: glucagon-like peptide 2 receptor [K04582]
- gcgra (137786715): glucagon receptor [K04583]
- 137789791: glucagon receptor [K04583]
- gcgrb (137795140): glucagon receptor [K04583]
- ghrhrl (137794473): growth hormone releasing hormone receptor [K04584]
- pth1r (137781985): parathyroid hormone receptor 1 [K04585]
- pth3r (137789788): parathyroid hormone receptor 1 [K04585]
- pth2ra (137782874): parathyroid hormone receptor 2 [K04586]
- adcyap1r1b (137793444): pituitary adenylate cyclase-activating polypeptide type I receptor [K04587]
- adcyap1r1a (137803938): pituitary adenylate cyclase-activating polypeptide type I receptor [K04587]
- sctr (137793849): secretin receptor [K04588]
- 137781023: vasoactive intestinal peptide receptor 1 [K04589]
- ghrhra (137782083): vasoactive intestinal peptide receptor 1 [K04589]
- vipr1b (137788610): vasoactive intestinal peptide receptor 1 [K04589]
- ghrhrb (137793522): vasoactive intestinal peptide receptor 1 [K04589]
- grm1a (137785673): metabotropic glutamate receptor 1 [K04603]
- grm1b (137788073): metabotropic glutamate receptor 1 [K04603]
- grm5b (137790347): metabotropic glutamate receptor 5 [K04604]
- grm5a (137803063): metabotropic glutamate receptor 5 [K04604]
- grm2b (137795987): metabotropic glutamate receptor 2 [K04605]
- grm2a (137796738): metabotropic glutamate receptor 2 [K04605]
- grm3 (137803582): metabotropic glutamate receptor 3 [K04606]
- grm6b (137796257): metabotropic glutamate receptor 6 [K04608]
- grm6a (137801187): metabotropic glutamate receptor 6 [K04608]
- grm7 (137796409): metabotropic glutamate receptor 7 [K04609]
- 137800529: metabotropic glutamate receptor 7 [K04609]
- grm8a (137791380): metabotropic glutamate receptor 8 [K04610]
- 137803978: metabotropic glutamate receptor 8 [K04610]
- 137781713: gamma-aminobutyric acid type B receptor [K04615]
- gabbr1a (137781798): gamma-aminobutyric acid type B receptor [K04615]
- gabbr2 (137784438): gamma-aminobutyric acid type B receptor [K04615]
- gabbr1b (137801718): gamma-aminobutyric acid type B receptor [K04615]
- gpr156 (137783350): gamma-aminobutyric acid type B receptor-like [K04617]
- chrna1 (137779476): nicotinic acetylcholine receptor alpha-1 [K04803]
- 137782709: nicotinic acetylcholine receptor alpha-1 [K04803]
- chrna2b (137786110): nicotinic acetylcholine receptor alpha-2 [K04804]
- 137793922: nicotinic acetylcholine receptor alpha-2 [K04804]
- chrna3 (137783229): nicotinic acetylcholine receptor alpha-3 [K04805]
- chrna4b (137800163): nicotinic acetylcholine receptor alpha-4 [K04806]
- chrna5 (137803533): nicotinic acetylcholine receptor alpha-5 [K04807]
- 137788507: nicotinic acetylcholine receptor alpha-6 [K04808]
- chrna6 (137792939): nicotinic acetylcholine receptor alpha-6 [K04808]
- 137780895: nicotinic acetylcholine receptor alpha-7 [K04809]
- chrna7a (137782127): nicotinic acetylcholine receptor alpha-7 [K04809]
- chrna11 (137784567): nicotinic acetylcholine receptor alpha-7 [K04809]
- 137792512: nicotinic acetylcholine receptor alpha-7 [K04809]
- chrna8 (137792858): nicotinic acetylcholine receptor alpha-7 [K04809]
- 137791541: nicotinic acetylcholine receptor alpha-9 [K04810]
- chrna9a (137794926): nicotinic acetylcholine receptor alpha-9 [K04810]
- 137787727: nicotinic acetylcholine receptor alpha-10 [K04811]
- chrna10a (137790831): nicotinic acetylcholine receptor alpha-10 [K04811]
- chrnb1 (137792488): nicotinic acetylcholine receptor beta-1 [K04812]
- chrnb1l (137792613): nicotinic acetylcholine receptor beta-1 [K04812]
- 137788514: nicotinic acetylcholine receptor beta-2 [K04813]
- chrnb5a (137792814): nicotinic acetylcholine receptor beta-2 [K04813]
- 137792520: nicotinic acetylcholine receptor beta-3 [K04814]
- chrnb3a (137792859): nicotinic acetylcholine receptor beta-3 [K04814]
- chrnb4 (137803387): nicotinic acetylcholine receptor beta-4 [K04815]
- chrnd (137788770): nicotinic acetylcholine receptor delta [K04816]
- chrne (137802495): nicotinic acetylcholine receptor epsilon [K04817]
- chrng (137782100): nicotinic acetylcholine receptor gamma [K04818]
- 137782021: neuromedin U receptor 1 [K05052]
- nmur1a (137793622): neuromedin U receptor 1 [K05052]
- nmur3 (137798879): neuromedin U receptor 1 [K05052]
- 137800417: neuromedin U receptor 1 [K05052]
- mchr2b (137797229): melanin-concentrating hormone receptor 2 [K05054]
- lepr (137793462): leptin receptor [K05062]
- ghrb (137783686): growth hormone receptor [K05080]
- 137794290: growth hormone receptor [K05080]
- ghra (137805129): growth hormone receptor [K05080]
- prlra (137783828): prolactin receptor [K05081]
- gabra4 (137789265): gamma-aminobutyric acid receptor subunit alpha [K05175]
- 137789273: gamma-aminobutyric acid receptor subunit alpha [K05175]
- 137794044: gamma-aminobutyric acid receptor subunit alpha [K05175]
- gabra6a (137794221): gamma-aminobutyric acid receptor subunit alpha [K05175]
- gabra5 (137795562): gamma-aminobutyric acid receptor subunit alpha [K05175]
- gabra3 (137802216): gamma-aminobutyric acid receptor subunit alpha [K05175]
- gabra6b (137802223): gamma-aminobutyric acid receptor subunit alpha [K05175]
- gabra1 (137803053): gamma-aminobutyric acid receptor subunit alpha [K05175]
- gabrb2a (137791038): gamma-aminobutyric acid receptor subunit beta [K05181]
- 137794042: gamma-aminobutyric acid receptor subunit beta [K05181]
- gabrb3 (137795561): gamma-aminobutyric acid receptor subunit beta [K05181]
- gabrb1 (137798615): gamma-aminobutyric acid receptor subunit beta [K05181]
- 137802198: gamma-aminobutyric acid receptor subunit beta [K05181]
- gabrd (137799949): gamma-aminobutyric acid receptor subunit delta [K05184]
- 137793893: gamma-aminobutyric acid receptor subunit gamma [K05186]
- 137795421: gamma-aminobutyric acid receptor subunit gamma [K05186]
- gabrg1 (137798643): gamma-aminobutyric acid receptor subunit gamma [K05186]
- gabrg2 (137802161): gamma-aminobutyric acid receptor subunit gamma [K05186]
- gabrzb (137779697): gamma-aminobutyric acid receptor subunit pi [K05189]
- gabrp (137790116): gamma-aminobutyric acid receptor subunit pi [K05189]
- gabrr3a (137802699): gamma-aminobutyric acid receptor subunit rho-3a [K05190]
- gabrb4 (137802208): gamma-aminobutyric acid receptor subunit theta [K05192]
- glra1 (137782646): glycine receptor alpha-1 [K05193]
- glra2 (137783151): glycine receptor alpha-2 [K05194]
- 137794945: glycine receptor alpha-3 [K05195]
- 137794878: glycine receptor beta [K05196]
- glrbb (137795831): glycine receptor beta [K05196]
- 137787448: glutamate receptor 1 [K05197]
- gria1a (137790088): glutamate receptor 1 [K05197]
- 137793020: glutamate receptor 2 [K05198]
- gria2b (137795763): glutamate receptor 2 [K05198]
- gria4a (137790964): glutamate receptor 4 [K05200]
- 137802153: glutamate receptor 4 [K05200]
- grik2 (137781340): glutamate receptor, ionotropic kainate 2 [K05202]
- 137785354: glutamate receptor, ionotropic kainate 2 [K05202]
- grik3 (137780868): glutamate receptor, ionotropic kainate 3 [K05203]
- grik4 (137790386): glutamate receptor, ionotropic kainate 4 [K05204]
- grik5 (137781279): glutamate receptor, ionotropic kainate 5 [K05205]
- 137801425: glutamate receptor, ionotropic kainate 5 [K05205]
- grid2 (137805075): glutamate receptor delta-2 subunit [K05207]
- grin1a (137783965): glutamate receptor ionotropic, NMDA 1 [K05208]
- grin1b (137803310): glutamate receptor ionotropic, NMDA 1 [K05208]
- grin2aa (137786688): glutamate receptor ionotropic, NMDA 2A [K05209]
- grin2ba (137786156): glutamate receptor ionotropic, NMDA 2B [K05210]
- grin2bb (137794971): glutamate receptor ionotropic, NMDA 2B [K05210]
- grin2ca (137786375): glutamate receptor ionotropic, NMDA 2C [K05211]
- 137789469: glutamate receptor ionotropic, NMDA 2C [K05211]
- grin3a (137784311): glutamate receptor ionotropic, NMDA 3A [K05213]
- 137787842: glutamate receptor ionotropic, NMDA 3B [K05214]
- grin3bb (137795364): glutamate receptor ionotropic, NMDA 3B [K05214]
- p2rx2 (137778955): P2X purinoceptor 2 [K05216]
- p2rx3a (137792680): P2X purinoceptor 3 [K05217]
- 137794868: P2X purinoceptor 3 [K05217]
- p2rx4b (137779054): P2X purinoceptor 4 [K05218]
- 137790823: P2X purinoceptor 5 [K05219]
- p2rx5 (137802800): P2X purinoceptor 5 [K05219]
- p2rx7 (137799461): P2X purinoceptor 7 [K05220]
- trpv1 (137802567): transient receptor potential cation channel subfamily V member 1 [K05222]
- nmbb (137784955): neuromedin B [K05223]
- grp (137783825): gastrin-releasing peptide [K05224]
- apln (137795244): apelin [K05225]
- 137784651: cholecystokinin-like [K05226]
- 137796492: endothelin-3 [K05227]
- edn3b (137801063): endothelin-3 [K05227]
- pomca (137784941): proopiomelanocortin [K05228]
- 137785666: proopiomelanocortin [K05228]
- 137781049: neuropeptide Y [K05232]
- npy (137784578): neuropeptide Y [K05232]
- nts (137804403): neurotensin [K05235]
- sst1.1 (137790725): somatostatin [K05237]
- sst1.2 (137790896): somatostatin [K05237]
- sst5 (137792257): somatostatin [K05237]
- tac1 (137785087): tachykinin 1 [K05239]
- 137799890: tachykinin 3 [K05240]
- tac3a (137800440): tachykinin 3 [K05240]
- tac4 (137787068): tachykinin 4 [K05241]
- si:ch211-131k2.2 (137789992): tachykinin 4 [K05241]
- avp (137805106): arginine vasopressin [K05242]
- oxt (137805130): oxytocin-neurophysin 1 [K05243]
- gal (137804315): galanin [K05244]
- hcrt (137786963): hypocretin (orexin) neuropeptide [K05246]
- 137801012: urotensin 2 [K05248]
- nmu (137795413): neuromedin U [K05249]
- tshba (137796830): thyroid stimulating hormone subunit beta a [K05251]
- 137799866: thyrotropin subunit beta-like [K05251]
- gnrh3 (137779754): gonadotropin-releasing hormone [K05252]
- gnrh2 (137796245): gonadotropin-releasing hormone [K05252]
- trh (137800692): thyrotropin-releasing hormone [K05253]
- ghrl (137796057): ghrelin [K05254]
- 137782219: corticotropin-releasing hormone [K05256]
- crhb (137788773): corticotropin-releasing hormone [K05256]
- ucn3l (137791674): urocortin 2/3 [K05257]
- gcgb (137783059): glucagon [K05259]
- 137794298: glucagon [K05259]
- ghrh (137796780): growth hormone-releasing hormone [K05260]
- adcyap1a (137788911): pituitary adenylate cyclase-activating polypeptide [K05262]
- adcyap1b (137803854): pituitary adenylate cyclase-activating polypeptide [K05262]
- 137786422: motilin receptor [K05266]
- mlnr (137790791): motilin receptor [K05266]
- 137787010: preproneuropeptide B [K05267]
- npb (137795092): preproneuropeptide B [K05267]
- prlh2 (137788988): prolactin-releasing peptide [K05269]
- lepb (137791681): leptin [K05424]
- smtla (137790606): growth hormone [K05438]
- gh1 (137803445): growth hormone [K05438]
- prl (137786343): prolactin [K05439]
- prl2 (137791853): prolactin [K05439]
- 137803713: prolactin [K05439]
- 137786342: thyroid hormone receptor alpha [K05547]
- thrab (137789281): thyroid hormone receptor alpha [K05547]
- 137796563: translocator protein [K05770]
- tspo (137796865): translocator protein [K05770]
- nr3c1 (137790929): glucocorticoid receptor [K05771]
- 137802106: glucocorticoid receptor [K05771]
- 137779967: dopamine receptor D5 [K05840]
- drd5a (137796368): dopamine receptor D5 [K05840]
- 137791778: islet amyloid polypeptide [K08039]
- thrb (137784505): thyroid hormone receptor beta [K08362]
- kiss1ra (137781979): KISS1 receptor [K08374]
- kiss1rb (137799432): KISS1 receptor [K08374]
- 137783947: neuropeptide FF receptor 2 [K08375]
- 137793317: neuropeptide FF receptor 2 [K08375]
- npffr2a (137805310): neuropeptide FF receptor 2 [K08375]
- npbwr2b (137799809): neuropeptides B/W receptor 2 [K08377]
- qrfprb (137789856): pyroglutamylated RF-amide peptide receptor [K08378]
- p2ry8 (137783142): P2Y purinoceptor 8 [K08386]
- 137790160: P2Y purinoceptor 13-like [K08388]
- 137781968: relaxin family peptide receptor 3 [K08397]
- 137784071: relaxin family peptide receptor 3 [K08397]
- rxfp3.3a1 (137784081): relaxin family peptide receptor 3 [K08397]
- rxfp3 (137784121): relaxin family peptide receptor 3 [K08397]
- 137784411: relaxin family peptide receptor 3 [K08397]
- rxfp3.2b (137794607): relaxin family peptide receptor 3 [K08397]
- 137799677: relaxin family peptide receptor 3 [K08397]
- rxfp3.3b (137804559): relaxin family peptide receptor 3 [K08397]
- lhb (137779773): lutropin subunit beta [K08521]
- cga (137787562): glycoprotein hormones alpha chain [K08522]
- agt (137779981): angiotensinogen [K09821]
- calca (137798982): calcitonin [K12332]
- 137799740: calcitonin [K12332]
- pdyn (137800777): proenkephalin B (prodynorphin) [K15840]
- edn1 (137785053): endothelin-1 [K16366]
- pgrmc2 (137802152): membrane-associated progesterone receptor component [K17278]
- pgrmc1 (137803017): membrane-associated progesterone receptor component [K17278]
- rln1 (137784296): relaxin 3 [K22000]
- rln3a (137786658): relaxin 3 [K22000]
- rln3b (137795218): relaxin 3 [K22000]
- insl3 (137782235): insulin-like 5 [K22001]
- insl5a (137793703): insulin-like 5 [K22001]
- ucn1 (137785824): urocortin [K23142]
- pth2 (137798633): tuberoinfundibular peptide of 39 residues [K23143]
- uts2d (137794717): urotensin-2B [K24267]
- apela (137793097): apelin receptor early endogenous ligand [K25355]
- gpha2 (137792113): glycoprotein hormone alpha-2 [K25483]
- 137792458: glycoprotein hormone beta-5 [K25484]
- gphb5 (137802733): glycoprotein hormone beta-5 [K25484]
- nms (137803557): neuromedin S [K25690]
- npvf (137785073): pro-FMRFamide-related neuropeptide VF [K25692]
- paqr9 (137792238): membrane progestin receptor epsilon [K26170]
- ogfrl1 (137780202): opioid growth factor receptor [K27951]
- 137796548: opioid growth factor receptor [K27951]
- ogfr (137800273): opioid growth factor receptor [K27951]
